Caffeine metabolism in unclassified Anaerobutyricum (metagenomic species pangenome msp_0358)
Subsystem of Gut microbiome atlas model msp_0358, a genome-scale metabolic model of unclassified Anaerobutyricum (metagenomic species pangenome msp_0358). It holds 4 reactions.
The model file names no subsystems; reactions are grouped by the subsystem or pathway that their identifiers have in BiGG, VMH, KEGG or MetaCyc, so a group may be only a fragment of its pathway.

1. 1-methylxanthine:oxygen oxidoreductase, EC 1.17.3.2
   H2O + O2 + 1-Methylxanthine => H2O2 + 1-Methyluric acid  (cytosol)

2. 1,7-dimethylxanthine:oxygen oxidoreductase, EC 1.17.3.2
   H2O + O2 + Paraxanthine => H2O2 + 1,7-Dimethyluric acid  (cytosol)

3. 3,7-dimethylxanthine:oxygen oxidoreductase, EC 1.17.3.2
   H2O + O2 + Theobromine => H2O2 + 3,7-Dimethyluric acid  (cytosol)

4. 7-methylxanthine:oxygen oxidoreductase, EC 1.17.3.2
   H2O + O2 + 7-Methylxanthine => H2O2 + 7-Methyluric acid  (cytosol)